A KEGG organism pathway
Organism: Thioalkalivibrio versutus (Prokaryotes > Bacteria > other Gammaproteobacteria > Thioalkalivibrio)
Derived from the reference map by orthology, which does not show that the pathway is active here.

[Reaction sequence 1]
1. Malonyl-[acyl-carrier protein] => Malonyl-[acp] methyl ester. S-Adenosyl-L-methionine + Malonyl-[acyl-carrier protein] <=> S-Adenosyl-L-homocysteine + Malonyl-[acp] methyl ester (R09543, EC 2.1.1.197). Catalysed by malonyl-CoA O-methyltransferase: TVD_12860.
2. Malonyl-[acp] methyl ester => 3-Ketoglutaryl-[acp] methyl ester. Malonyl-[acp] methyl ester + Malonyl-[acyl-carrier protein] <=> 3-Ketoglutaryl-[acp] methyl ester + CO2 + Acyl-carrier protein (R10115, EC 2.3.1.179, 2.3.1.41). Catalysed by 3-oxoacyl-[acyl-carrier-protein] synthase I: TVD_11555; 3-oxoacyl-[acyl-carrier-protein] synthase II: TVD_06720.
3. 3-Ketoglutaryl-[acp] methyl ester => 3-Hydroxyglutaryl-[acp] methyl ester. 3-Ketoglutaryl-[acp] methyl ester + NADPH + H+ <=> 3-Hydroxyglutaryl-[acp] methyl ester + NADP+ (R10116, EC 1.1.1.100). Catalysed by 3-oxoacyl-[acyl-carrier protein] reductase: fabG (TVD_06730), fabG (TVD_11570).
4. 3-Hydroxyglutaryl-[acp] methyl ester => Enoylglutaryl-[acp] methyl ester. 3-Hydroxyglutaryl-[acp] methyl ester <=> Enoylglutaryl-[acp] methyl ester + H2O (R10117, EC 4.2.1.59). Catalysed by 3-hydroxyacyl-[acyl-carrier-protein] dehydratase: TVD_07230.
5. Enoylglutaryl-[acp] methyl ester => Glutaryl-[acp] methyl ester. Enoylglutaryl-[acp] methyl ester + NADPH + H+ <=> Glutaryl-[acp] methyl ester + NADP+ (R10118, EC 1.3.1.10). Catalysed by enoyl-[acyl-carrier protein] reductase I: TVD_10310.
6. Glutaryl-[acp] methyl ester => 3-Ketopimeloyl-[acp] methyl ester. Glutaryl-[acp] methyl ester + Malonyl-[acyl-carrier protein] <=> 3-Ketopimeloyl-[acp] methyl ester + CO2 + Acyl-carrier protein (R10119, EC 2.3.1.179, 2.3.1.41). Catalysed by 3-oxoacyl-[acyl-carrier-protein] synthase I: TVD_11555; 3-oxoacyl-[acyl-carrier-protein] synthase II: TVD_06720.
7. 3-Ketopimeloyl-[acp] methyl ester => 3-Hydroxypimeloyl-[acp] methyl ester. 3-Ketopimeloyl-[acp] methyl ester + NADPH + H+ <=> 3-Hydroxypimeloyl-[acp] methyl ester + NADP+ (R10120, EC 1.1.1.100). Catalysed by 3-oxoacyl-[acyl-carrier protein] reductase: fabG.
8. 3-Hydroxypimeloyl-[acp] methyl ester => Enoylpimeloyl-[acp] methyl ester. 3-Hydroxypimeloyl-[acp] methyl ester <=> Enoylpimeloyl-[acp] methyl ester + H2O (R10121, EC 4.2.1.59). Catalysed by 3-hydroxyacyl-[acyl-carrier-protein] dehydratase: TVD_07230.
9. Enoylpimeloyl-[acp] methyl ester => Pimeloyl-[acyl-carrier protein] methyl ester. Enoylpimeloyl-[acp] methyl ester + NADPH + H+ <=> Pimeloyl-[acyl-carrier protein] methyl ester + NADP+ (R10122, EC 1.3.1.10). Catalysed by enoyl-[acyl-carrier protein] reductase I: TVD_10310.
10. Pimeloyl-[acyl-carrier protein] methyl ester => Pimeloyl-[acyl-carrier protein]. Pimeloyl-[acyl-carrier protein] methyl ester + H2O <=> Pimeloyl-[acyl-carrier protein] + Methanol (R09725, EC 3.1.1.85). Catalysed by pimeloyl-[acyl-carrier protein] methyl ester esterase: TVD_12865.

[Reaction sequence 2]
1. Pimeloyl-[acyl-carrier protein] => 8-Amino-7-oxononanoate. Pimeloyl-[acyl-carrier protein] + L-Alanine <=> 8-Amino-7-oxononanoate + Acyl-carrier protein + CO2 (R10124, EC 2.3.1.47). Catalysed by 8-amino-7-oxononanoate synthase: TVD_12355.
2. New starting compound: Pimeloyl-CoA => 8-Amino-7-oxononanoate. Pimeloyl-CoA + L-Alanine <=> 8-Amino-7-oxononanoate + CoA + CO2 (R03210, EC 2.3.1.47). Catalysed by 8-amino-7-oxononanoate synthase: TVD_12355.
3. 8-Amino-7-oxononanoate => 7,8-Diaminononanoate. S-Adenosyl-L-methionine + 8-Amino-7-oxononanoate <=> S-Adenosyl-4-methylthio-2-oxobutanoate + 7,8-Diaminononanoate (R03231, EC 2.6.1.62). Catalysed by adenosylmethionine---8-amino-7-oxononanoate aminotransferase: TVD_06675.
4. 7,8-Diaminononanoate => Dethiobiotin. ATP + 7,8-Diaminononanoate + CO2 <=> ADP + Orthophosphate + Dethiobiotin (R03182, EC 6.3.3.3). Catalysed by dethiobiotin synthetase: TVD_12555.
5. Dethiobiotin => Biotin. Dethiobiotin + Sulfur donor + 2 S-Adenosyl-L-methionine + 2 e- + 2 H+ <=> Biotin + 2 L-Methionine + 2 5'-Deoxyadenosine (R01078, EC 2.8.1.6). Catalysed by biotin synthase: TVD_12345.

[Further reactions]
- 8-Amino-7-(carboxyamino)nonanoate => Dethiobiotin. 8-Amino-7-(carboxyamino)nonanoate + ATP <=> Dethiobiotin + ADP + Orthophosphate (R12934, EC 6.3.3.3). Catalysed by dethiobiotin synthetase: TVD_12555.
- Biotin => Biotinyl-5'-AMP. ATP + Biotin <=> Diphosphate + Biotinyl-5'-AMP (R01074, EC 6.3.4.15). Catalysed by BirA family transcriptional regulator, biotin operon repressor / biotin---[acetyl-CoA-carboxylase] ligase: TVD_07795.
- Biotinyl-5'-AMP => Holo-[carboxylase]. Biotinyl-5'-AMP + Apo-[carboxylase] <=> AMP + Holo-[carboxylase] (R05145, EC 6.3.4.15). Catalysed by BirA family transcriptional regulator, biotin operon repressor / biotin---[acetyl-CoA-carboxylase] ligase: TVD_07795.

This pathway is Biotin metabolism - Thioalkalivibrio versutus.
KEGG pathway tvr00780
Class: Metabolism > Metabolism of cofactors and vitamins

[Modules complete in this genome]
- Biotin biosynthesis, pimeloyl-ACP/CoA => biotin (M00123)
- Pimeloyl-ACP biosynthesis, BioC-BioH pathway, malonyl-ACP => pimeloyl-ACP (M00572)
